EMBL GEMs Methylomarinum vadi IT 4: Cofactor and Prosthetic Group Biosynthesis
Organism: Methylomarinum vadi IT 4
140 reactions and 122 genes.
The model file names no subsystems; reactions are grouped by the subsystem or pathway that their identifiers have in BiGG, VMH, KEGG or MetaCyc, so a group may be only a fragment of its pathway.

reaction | equation | compartment | EC | gene rule | PMID
ADCL: 4-aminobenzoate synthase | 4-amino-4-deoxychorismate → 4-Aminobenzoate + H+ + Pyruvate | cytosol | 4.1.3.38 | WP_031433438.1 or WP_031433439.1 | -
DHPS2: Dihydropteroate synthase | 4-Aminobenzoate + 6-hydroxymethyl-dihydropterin pyrophosphate → Dihydropteroate + Diphosphate | cytosol | 2.5.1.15 | WP_031432643.1 | -
DHFS: Dihydrofolate synthase | ATP + Dihydropteroate + L-Glutamate → ADP + 7,8-Dihydrofolate + H+ + Phosphate | cytosol | 6.3.2.17 | WP_031432643.1 or WP_031433151.1 | -
DHFR: Dihydrofolate reductase | 7,8-Dihydrofolate + H+ + NADPH ⇌ NADP+ + 5,6,7,8-Tetrahydrofolate | cytosol | 1.5.1.3 | WP_031434273.1 | -
DXPS: 1-deoxy-D-xylulose 5-phosphate synthase | Glyceraldehyde 3-phosphate + H+ + Pyruvate → CO2 + 1-deoxy-D-xylulose 5-phosphate | cytosol | 2.2.1.7 | WP_031432935.1 | -
DXPRIi: 1-deoxy-D-xylulose reductoisomerase | 1-deoxy-D-xylulose 5-phosphate + H+ + NADPH → 2-C-methyl-D-erythritol 4-phosphate + NADP+ | cytosol | 1.1.1.267 | WP_031432734.1 | -
MEPCT: 2-C-methyl-D-erythritol 4-phosphate cytidylyltransferase | 2-C-methyl-D-erythritol 4-phosphate + CTP + H+ → 4-(cytidine 5'-diphospho)-2-C-methyl-D-erythritol + Diphosphate | cytosol | 2.7.7.60 | WP_031432254.1 | -
CDPMEK: 4-(cytidine 5'-diphospho)-2-C-methyl-D-erythritol kinase | 4-(cytidine 5'-diphospho)-2-C-methyl-D-erythritol + ATP → 2-phospho-4-(cytidine 5'-diphospho)-2-C-methyl-D-erythritol + ADP + H+ | cytosol | 2.7.1.148 | WP_031434813.1 | -
MECDPS: 2-C-methyl-D-erythritol 2,4-cyclodiphosphate synthase | 2-phospho-4-(cytidine 5'-diphospho)-2-C-methyl-D-erythritol → 2-C-methyl-D-erythritol 2,4-cyclodiphosphate + CMP | cytosol | 4.6.1.12 | WP_031432255.1 | -
MECDPDH2: 2C-methyl-D-erythritol 2,4 cyclodiphosphate dehydratase | 2-C-methyl-D-erythritol 2,4-cyclodiphosphate + NADH → 1-hydroxy-2-methyl-2-(E)-butenyl 4-diphosphate + H2O + NAD+ | cytosol | - | WP_031432786.1 | -
DMPPS: 1-hydroxy-2-methyl-2-(E)-butenyl 4-diphosphate reductase (dmpp) | H+ + 1-hydroxy-2-methyl-2-(E)-butenyl 4-diphosphate + NADH → Dimethylallyl diphosphate + H2O + NAD+ | cytosol | 1.17.1.2 | WP_031432971.1 or WP_031433119.1 | -
DMATT: Dimethylallyltranstransferase | Dimethylallyl diphosphate + Isopentenyl diphosphate → Geranyl diphosphate + Diphosphate | cytosol | 2.5.1.1 | WP_031432934.1 | -
GRTT: Geranyltranstransferase | Geranyl diphosphate + Isopentenyl diphosphate → Farnesyl diphosphate + Diphosphate | cytosol | 2.5.1.10 | WP_031432934.1 | -
HEMEOS: Heme O synthase | Farnesyl diphosphate + H2O + Protoheme → Heme O + Diphosphate | cytosol | 2.5.1.- | WP_031433109.1 | -
OCTDPS: Octaprenyl pyrophosphate synthase | Farnesyl diphosphate + 5 Isopentenyl diphosphate → All-trans-Octaprenyl diphosphate + 5 Diphosphate | cytosol | 2.5.1.90 | WP_031434742.1 | -
DHNAOT: 1,4-dihydroxy-2-naphthoate octaprenyltransferase | 1,4-Dihydroxy-2-naphthoate + All-trans-Octaprenyl diphosphate → 2-Demethylmenaquinone 8 + CO2 + H+ + Diphosphate | cytosol | - | - | -
AMMQT8_2: S-adenosylmethione:2-demethylmenaquinone methyltransferase | 2-Demethylmenaquinone 8 + S-Adenosyl-L-methionine → S-Adenosyl-L-homocysteine + H+ + Menaquinone 8 | cytosol | - | WP_031432970.1 or WP_031434605.1 | -
ASPO4: L-aspartate oxidase | L-Aspartate + Menaquinone 8 → H+ + Iminoaspartate + Menaquinol 8 | cytosol | - | WP_031433456.1 | -
QULNS: Quinolinate synthase | Dihydroxyacetone phosphate + Iminoaspartate → 2 H2O + Phosphate + Quinolinate | cytosol | 2.5.1.72 | WP_031434959.1 | -
NNDPR: Nicotinate-nucleotide diphosphorylase (carboxylating) | 2 H+ + 5-Phospho-alpha-D-ribose 1-diphosphate + Quinolinate → CO2 + Nicotinate D-ribonucleotide + Diphosphate | cytosol | 2.4.2.19 | WP_031434252.1 | -
HBZOPT: Hydroxybenzoate octaprenyltransferase | 4-Hydroxybenzoate + All-trans-Octaprenyl diphosphate → 3-Octaprenyl-4-hydroxybenzoate + Diphosphate | cytosol | 2.5.1.39 | WP_031434866.1 | -
OPHBDC: Octaprenyl-hydroxybenzoate decarboxylase | 3-Octaprenyl-4-hydroxybenzoate + H+ → 2-Octaprenylphenol + CO2 | cytosol | 4.1.1.98 | WP_031433972.1 or WP_084191173.1 or (WP_031433972.1 and WP_084191173.1) | -
OPHHX: 2-Octaprenylphenol hydroxylase | 2-Octaprenylphenol + 0.5 O2 → 2-Octaprenyl-6-hydroxyphenol | cytosol | - | WP_031434603.1 | -
UDCPDPS: Undecaprenyl diphosphate synthase | Farnesyl diphosphate + 8 Isopentenyl diphosphate → 8 Diphosphate + Undecaprenyl diphosphate | cytosol | 2.5.1, 2.5.1.31, 2.5.1. | WP_031432736.1 | -
IPDDI: Isopentenyl-diphosphate D-isomerase | Isopentenyl diphosphate ⇌ Dimethylallyl diphosphate | cytosol | 5.3.3.2 | WP_031435229.1 | -
IPDPS: 1-hydroxy-2-methyl-2-(E)-butenyl 4-diphosphate reductase (ipdp) | H+ + 1-hydroxy-2-methyl-2-(E)-butenyl 4-diphosphate + NADH → H2O + Isopentenyl diphosphate + NAD+ | cytosol | 1.17.1.2 | WP_031432971.1 or WP_031433119.1 | -
MECDPDH5: 2C-methyl-D-erythritol 2,4 cyclodiphosphate dehydratase | 2-C-methyl-D-erythritol 2,4-cyclodiphosphate + 2 Flavodoxin reduced + H+ → 2 Flavodoxin semi oxidized + 1-hydroxy-2-methyl-2-(E)-butenyl 4-diphosphate + H2O | cytosol | - | WP_031432786.1 and WP_051906358.1 | -
PDX5PS: Pyridoxine 5'-phosphate synthase | 1-deoxy-D-xylulose 5-phosphate + NAD+ + O-Phospho-4-hydroxy-L-threonine → CO2 + H+ + 2 H2O + NADH + Pyridoxine 5'-phosphate + Phosphate | cytosol | - | WP_031432293.1 and WP_031433217.1 | -
PDX5POi: Pyridoxine 5'-phosphate oxidase | O2 + Pyridoxine 5'-phosphate → Hydrogen peroxide + Pyridoxal 5'-phosphate | cytosol | 1.4.3.5 | WP_031432260.1 | -
ALATA_D2: D-alanine transaminase | D-Alanine + Pyridoxal 5'-phosphate → Pyridoxamine 5'-phosphate + Pyruvate | cytosol | - | WP_031434937.1 | -
HYPOE: Hypothetical enyme | H2O + Pyridoxamine 5'-phosphate → Phosphate + Pyridoxamine | cytosol | 3.1.3.74 | WP_031435423.1 | -
PYDAMK: Pyridoxamine kinase | ATP + Pyridoxamine → ADP + H+ + Pyridoxamine 5'-phosphate | cytosol | 2.7.1.35 | - | -
PYAM5PO: Pyridoxamine 5'-phosphate oxidase | H2O + O2 + Pyridoxamine 5'-phosphate → Hydrogen peroxide + Ammonium + Pyridoxal 5'-phosphate | cytosol | 1.4.3.5 | WP_031432260.1 | -
ALATA_L2: Alanine transaminase | L-Alanine + Pyridoxal 5'-phosphate → Pyridoxamine 5'-phosphate + Pyruvate | cytosol | - | WP_031434937.1 | -
THZPSN: Thiazole phosphate synthesis | ATP + L-Cysteine + 1-deoxy-D-xylulose 5-phosphate + L-Tyrosine → 4-Methyl-5-(2-phosphoethyl)-thiazole + L-Alanine + AMP + CO2 + H+ + H2O + Diphosphate + 4-Hydroxy-benzyl alcohol | cytosol | - | WP_031432372.1 or WP_031434951.1 | -
TMPPP: Thiamine-phosphate diphosphorylase | 2-Methyl-4-amino-5-hydroxymethylpyrimidine diphosphate + 4-Methyl-5-(2-phosphoethyl)-thiazole + H+ → Diphosphate + Thiamin monophosphate | cytosol | 2.5.1.3 | WP_031433392.1 | -
TMPK: Thiamine-phosphate kinase | ATP + Thiamin monophosphate → ADP + Thiamine diphosphate | cytosol | 2.7.4.16 | WP_031432372.1 | -
TDP: Thiamin pyrophosphatase | H2O + Thiamine diphosphate → H+ + Phosphate + Thiamin monophosphate | cytosol | 3.6.1.15 | WP_031432652.1 | -
THMDP: Acidphosphatase | 2 H2O + Thiamine diphosphate → H+ + 2 Phosphate + Thiamin | cytosol | 3.1.3.2 | - | -
THZPSN3: Thiazole phosphate synthesis | ATP + Dehydroglycine + 1-deoxy-D-xylulose 5-phosphate + H+ + IscS with bound sulfur + NADPH → 4-Methyl-5-(2-phosphoethyl)-thiazole + AMP + CO2 + 2 H2O + IscS sulfur acceptor protein + NADP+ + Diphosphate | cytosol | - | - | -
ICYSDS: ISC Cysteine desulfuration | L-Cysteine + IscS sulfur acceptor protein → L-Alanine + IscS with bound sulfur | cytosol | - | WP_031432978.1 or WP_031435347.1 | -
I2FE2SR: ISC [2Fe-2S] regeneration | [2Fe-1S] desulfurated iron-sulfur cluster + IscS with bound sulfur + IscU scaffold protein → 4 H+ + IscS sulfur acceptor protein + IscU with bound [2Fe-2S] cluster | cytosol | - | WP_031432978.1 and WP_031435669.1 | -
I2FE2SS2: ISC [2Fe-2S] Synthesis II | FADH2 + 2 Fe2+ + 2 IscS with bound sulfur + IscU with bound [2Fe-2S] cluster → FAD + 6 H+ + 2 IscS sulfur acceptor protein + IscU with two bound [2Fe-2S] clusters | cytosol | - | WP_031432978.1 and WP_031435669.1 | -
I4FE4SR: ISC [4Fe-4S] Reduction | FADH2 + 2 H+ + IscU with two bound [2Fe-2S] clusters → FAD + IscU with bound [4Fe-4S] cluster | cytosol | - | WP_031432978.1 and WP_031435669.1 | -
I4FE4ST: ISC [4Fe-4S] Transfer | 4 H+ + IscU with bound [4Fe-4S] cluster → [4Fe-4S] iron-sulfur cluster + IscU scaffold protein | cytosol | - | WP_031432978.1 and WP_031435669.1 | -
LIPOS: Lipoate synthase | [4Fe-4S] iron-sulfur cluster + 2 S-Adenosyl-L-methionine + H+ + NAD+ + Octanoate (protein bound) → [2Fe-2S] iron-sulfur cluster + 2 5'-Deoxyadenosine + 2 Fe2+ + Lipoate (protein bound) + 2 L-Methionine + NADH | cytosol | - | WP_031434806.1 | -
BTS5: Biotin synthase | [2Fe-2S] iron-sulfur cluster + S-Adenosyl-L-methionine + Dethiobiotin → [2Fe-1S] desulfurated iron-sulfur cluster + Biotin + 5'-Deoxyadenosine + H+ + L-Methionine | cytosol | - | WP_031433079.1 | -
BTS3r: Biotin synthase | Dethiobiotin + 2 Sulfur ⇌ Biotin + Hydrogen sulfide | cytosol | 2.8.1.6 | - | -
5DOAN: 5'-deoxyadenosine nuclosidase | 5'-Deoxyadenosine + H2O → 5'-deoxyribose + Adenine | cytosol | - | - | -
FCLT: Ferrochelatase | Fe2+ + Protoporphyrin → 2 H+ + Protoheme | cytosol | 4.99.1.1 | WP_031432377.1 | -
SHCHF: Sirohydrochlorin ferrochelatase | Fe2+ + Sirohydrochlorin → 3 H+ + Siroheme | cytosol | 4.99.1.4 | WP_031432923.1 | -
I2FE2ST: ISC [2Fe-2S] Transfer | 4 H+ + IscU with bound [2Fe-2S] cluster → [2Fe-2S] iron-sulfur cluster + IscU scaffold protein | cytosol | - | WP_031432978.1 and WP_031435669.1 | -
MOADSUx: MoaD sulfuration (nadh, assumed) | IscS with bound sulfur + MoaD Protein with bound AMP + NADH → AMP + IscS sulfur acceptor protein + MoaD Protein with thiocarboxylate + NAD+ | cytosol | - | WP_031433330.1 and WP_031435347.1 | -
MPTS: Molybdopterin synthase | Cyclic pyranopterin monophosphate + Cu2+ + 2 MoaD Protein with thiocarboxylate → 5 H+ + 2 MoaD Protein with carboxylate + Molybdopterin | cytosol | - | WP_031433329.1 and WP_031433330.1 | -
MPTSS: Molybdopterin synthase sulfurylase | ATP + H+ + MoaD Protein with carboxylate → MoaD Protein with bound AMP + Diphosphate | cytosol | - | WP_031433799.1 | -
MPTAT: Molybdopterin adenylyltransferase | ATP + H+ + Molybdopterin → Adenylated molybdopterin + Diphosphate | cytosol | 2.7.7.75 | WP_031434778.1 | -
BMOCOS: Bis-molybdenum cofactor synthase | Molybdenum cofactor + Adenylated molybdopterin → AMP + Bis-molybdenum cofactor + Cu2+ | cytosol | - | WP_031433395.1 | -
BMOGDS1: Bis-molybdopterin guanine dinucleotide synthase (single GDP) | Bis-molybdenum cofactor + GTP + H+ → Bis-molybdopterin mono-guanine dinucleotide + Diphosphate | cytosol | - | WP_031432385.1 or (WP_031432385.1 and WP_031432793.1) | -
BMOGDS2: Bis-molybdopterin guanine dinucleotide synthase | Bis-molybdopterin mono-guanine dinucleotide + GTP + H+ → Bis-molybdopterin guanine dinucleotide + Diphosphate | cytosol | - | WP_031432385.1 or (WP_031432385.1 and WP_031432793.1) | -
MOCOS: Molybdenum cofactor synthase | 2 H+ + Molybdate + Adenylated molybdopterin → AMP + Cu2+ + H2O + Molybdenum cofactor | cytosol | - | WP_031433395.1 | -
AMMQLT8: S-adenosylmethione:2-demthylmenaquinole methyltransferase (menaquinone 8) | 2-Demethylmenaquinol 8 + S-Adenosyl-L-methionine → S-Adenosyl-L-homocysteine + H+ + Menaquinol 8 | cytosol | 2.1.1.163 | WP_031434165.1 or WP_031434605.1 or WP_031435552.1 | -
AMPMS: 4-amino-2-methyl-5-phosphomethylpyrimidine synthetase | 5-amino-1-(5-phospho-D-ribosyl)imidazole + H2O → 4-Amino-2-methyl-5-phosphomethylpyrimidine + 2 Formate + 4 H+ | cytosol | - | WP_031435029.1 | -
PMPK: Phosphomethylpyrimidine kinase | 4-Amino-2-methyl-5-phosphomethylpyrimidine + ATP → 2-Methyl-4-amino-5-hydroxymethylpyrimidine diphosphate + ADP | cytosol | 2.7.4.7 | WP_031433391.1 or WP_031433392.1 | -
2MAHMP: 2-Methyl-4-amino-5-hydroxymethylpyrimidine diphosphatase | 2-Methyl-4-amino-5-hydroxymethylpyrimidine diphosphate + H2O → 4-Amino-2-methyl-5-phosphomethylpyrimidine + H+ + Phosphate | cytosol | - | WP_031432652.1 | -
AMPMS2: 4-amino-2-methyl-5-phosphomethylpyrimidine synthetase | 5-amino-1-(5-phospho-D-ribosyl)imidazole + H2O + NAD+ → 4-Amino-2-methyl-5-phosphomethylpyrimidine + 2 Formate + 3 H+ + NADH | cytosol | - | WP_031435029.1 | -
ASP1DC: Aspartate 1-decarboxylase | L-Aspartate + H+ → Beta-Alanine + CO2 | cytosol | 4.1.1.15 | WP_031433754.1 | -
PANTS: Pantothenate synthase | Beta-Alanine + ATP + (R)-Pantoate → AMP + H+ + (R)-Pantothenate + Diphosphate | cytosol | 6.3.2.1 | WP_031433756.1 | -
PNTK: Pantothenate kinase | ATP + (R)-Pantothenate → D-4'-Phosphopantothenate + ADP + H+ | cytosol | 2.7.1.33 | WP_031432663.1 | -
PPNCL2: Phosphopantothenate-cysteine ligase | D-4'-Phosphopantothenate + CTP + L-Cysteine → N-((R)-4-Phosphopantothenoyl)-L-cysteine + CMP + H+ + Diphosphate | cytosol | 6.3.2.5 | WP_031434755.1 | -
PPCDC: Phosphopantothenoylcysteine decarboxylase | N-((R)-4-Phosphopantothenoyl)-L-cysteine + H+ → CO2 + Pantetheine 4'-phosphate | cytosol | 4.1.1.36 | WP_031434755.1 | -
PTPATi: Pantetheine-phosphate adenylyltransferase | ATP + H+ + Pantetheine 4'-phosphate → Dephospho-CoA + Diphosphate | cytosol | 2.7.7.3 | WP_031433105.1 | -
DPCOAK: Dephospho-CoA kinase | ATP + Dephospho-CoA → ADP + CoA + H+ | cytosol | 2.7.1.24 | WP_031433773.1 | -
ASPO3: L-aspartate oxidase | L-Aspartate + Ubiquinone-8 → H+ + Iminoaspartate + Ubiquinol-8 | cytosol | - | WP_031433456.1 | -
ASPO5: L-aspartate oxidase | L-Aspartate + Fumarate → H+ + Iminoaspartate + Succinate | cytosol | 1.5.99 | WP_031433456.1 | -
ASPO6: L-aspartate oxidase | L-Aspartate + O2 → H+ + Hydrogen peroxide + Iminoaspartate | cytosol | 1.4.3.16 | WP_031433456.1 | -
BTS2: Biotin synthase (ala-L producing) | L-Cysteine + Dethiobiotin → L-Alanine + Biotin + 2 H+ | cytosol | - | WP_031433079.1 | -
BTS4: Biotin synthase | S-Adenosyl-L-methionine + Dethiobiotin + Sulfur → Biotin + 5'-Deoxyadenosine + H+ + L-Methionine | cytosol | 2.8.1.6 | WP_031433079.1 | -
CBIAT: Cobinamide adenyltransferase | ATP + Cobinamide + H+ ⇌ Adenosyl cobinamide + Inorganic triphosphate | cytosol | 2.5.1.17 | WP_031432706.1 | -
CBLAT: Cob(I)alamin adenosyltransferase | ATP + Cob(I)alamin + H+ ⇌ Adenosylcobalamin + Inorganic triphosphate | cytosol | 2.5.1.17 | WP_031432706.1 | -
CBIAT_DELETE: Cobinamide adenyltransferase | ATP + Cobinamide + H2O → Adenosyl cobinamide + Phosphate + Diphosphate | cytosol | - | WP_031432706.1 | -
CBLAT_DELETE: Cob(I)alamin adenosyltransferase | ATP + Cob(I)alamin + H2O → Adenosylcobalamin + Phosphate + Diphosphate | cytosol | 2.5.1.17 | WP_031432706.1 | -
CHRPL: Chorismate pyruvate lyase | Chorismate → 4-Hydroxybenzoate + Pyruvate | cytosol | 4.1.3.40 | WP_031435136.1 | -
CPMPS: Cyclic pyranopterin monophosphate synthase | GTP + H2O → Cyclic pyranopterin monophosphate + Diphosphate | cytosol | 4.1.99.18 | WP_031433331.1 and WP_031435073.1 | -
DB4PS: 3,4-Dihydroxy-2-butanone-4-phosphate synthase | D-Ribulose 5-phosphate → 3,4-dihydroxy-2-butanone 4-phosphate + Formate + H+ | cytosol | 4.1.99.12 | WP_031432369.1 or WP_084191035.1 | -
RBFSa: Riboflavin synthase | 4-(1-D-Ribitylamino)-5-aminouracil + 3,4-dihydroxy-2-butanone 4-phosphate → 6,7-Dimethyl-8-(1-D-ribityl)lumazine + 2 H2O + Phosphate | cytosol | 2.5.1.78 | WP_031432370.1 | -
RBFSb: Riboflavin synthase | 2 6,7-Dimethyl-8-(1-D-ribityl)lumazine → 4-(1-D-Ribitylamino)-5-aminouracil + Riboflavin | cytosol | 2.5.1.9 | WP_031432368.1 | -
FLVRx: Flavin reductase (NAD) | H+ + NADH + Riboflavin → NAD+ + Reduced riboflavin | cytosol | 1.5.1.41 | WP_031433045.1 | -
RBFK: Riboflavin kinase | ATP + Riboflavin → ADP + FMN + H+ | cytosol | 2.7.1.26 | WP_031434327.1 | -
FMNAT: FMN adenylyltransferase | ATP + FMN + H+ → FAD + Diphosphate | cytosol | 2.7.7.2 | WP_031434327.1 | -
FMNRx: FMN reductase | FMN + H+ + NADH → Reduced FMN + NAD+ | cytosol | 1.5.1.42 | WP_031434105.1 | -
DHBSH: 2,3-dihydroxybenzoylserine hydrolase | 2,3-dihydroxybenzoylserine + H2O → 2,3-Dihydroxybenzoate + L-Serine | cytosol | - | - | -
DHBS: 2,3-dihydroxybenzoate adenylate synthase | 2,3-Dihydroxybenzoate + ATP + H+ → (2,3-Dihydroxybenzoyl)adenylate + Diphosphate | cytosol | 2.7.7.58 | - | -
ENTCS: Enterochelin synthase | 3 (2,3-Dihydroxybenzoyl)adenylate + 3 L-seryl-AMP → 6 AMP + Enterochelin + 9 H+ | cytosol | - | - | -
SERASr: (L-seryl)adenylate synthase | ATP + H+ + L-Serine ⇌ Diphosphate + L-seryl-AMP | cytosol | - | WP_031433987.1 | -
E4PD: Erythrose 4-phosphate dehydrogenase | D-Erythrose 4-phosphate + H2O + NAD+ ⇌ 4-Phospho-D-erythronate + 2 H+ + NADH | cytosol | 1.2.1.72 | WP_031434734.1 | -
PERD: Erythronate 4-phosphate (4per) dehydrogenase | 4-Phospho-D-erythronate + NAD+ ⇌ H+ + NADH + 2-Oxo-3-hydroxy-4-phosphobutanoate | cytosol | 1.1.1.290 | - | -
OHPBAT: O-Phospho-4-hydroxy-L-threonine:2-oxoglutarate aminotransferase | L-Glutamate + 2-Oxo-3-hydroxy-4-phosphobutanoate ⇌ 2-Oxoglutarate + O-Phospho-4-hydroxy-L-threonine | cytosol | 2.6.1.52 | WP_031433125.1 | -
4HTHRS: 4-Hydroxy-L-threonine synthase | H2O + O-Phospho-4-hydroxy-L-threonine → 4-Hydroxy-L-threonine + Phosphate | cytosol | 4.2.3.1 | WP_031432884.1 | -
4HTHRK: 4-Hydroxy-L-threonine kinase | 4-Hydroxy-L-threonine + ATP → ADP + H+ + O-Phospho-4-hydroxy-L-threonine | cytosol | 2.7.1 | - | -
GDPDPK: GDP diphosphokinase | ATP + GDP → AMP + H+ + Guanosine 3',5'-bis(diphosphate) | cytosol | 2.7.6.5 | WP_031432620.1 or WP_031433340.1 or WP_051906461.1 | -
PPGPPDP: Guanosine-3',5'-bis(diphosphate) 3'-diphosphatase | H2O + Guanosine 3',5'-bis(diphosphate) → GDP + Diphosphate | cytosol | 3.1.7.2 | WP_031433340.1 or WP_031434637.1 | -
GLUCYS: Gamma-glutamylcysteine synthetase | ATP + L-Cysteine + L-Glutamate → ADP + Gamma-L-Glutamyl-L-cysteine + H+ + Phosphate | cytosol | 6.3.2.2 | WP_031435361.1 or WP_031435433.1 | -
GTHS: Glutathione synthetase | ATP + Gamma-L-Glutamyl-L-cysteine + Glycine → ADP + Reduced glutathione + H+ + Phosphate | cytosol | 6.3.2.3 | WP_031434774.1 | -
GTHOr: Glutathione oxidoreductase | Oxidized glutathione + H+ + NADPH ⇌ 2 Reduced glutathione + NADP+ | cytosol | 1.8.1.7 | WP_031432194.1 | -
GTHRDHpp: Glutathione hydralase (periplasmic) | Reduced glutathione + H2O → Cys-Gly + L-Glutamate | periplasm | 3.4.19, 3.4.19.13 | WP_031435361.1 or WP_036300703.1 | -
GTPCI: GTP cyclohydrolase I | GTP + H2O → 2-Amino-4-hydroxy-6-(erythro-1,2,3-trihydroxypropyl)dihydropteridine triphosphate + Formate + H+ | cytosol | 3.5.4.16 | WP_031432284.1 or WP_031432376.1 or WP_031432562.1 | -
DNTPPA: Dihydroneopterin triphosphate pyrophosphatase | 2-Amino-4-hydroxy-6-(erythro-1,2,3-trihydroxypropyl)dihydropteridine triphosphate + H2O → Dihydroneopterin monophosphate + H+ + Diphosphate | cytosol | 3.6.1.67 | WP_031432920.1 or WP_031435434.1 or WP_051906550.1 or WP_051906903.1 | -
DNMPPA: Dihydroneopterin monophosphate dephosphorylase | Dihydroneopterin monophosphate + H2O → Dihydroneopterin + Phosphate | cytosol | 3.6.1.- | WP_031432920.1 or WP_031435434.1 or WP_051906903.1 | -
DHNPA2r: Dihydroneopterin aldolase reversible | Dihydroneopterin ⇌ 6-hydroxymethyl dihydropterin + Glycolaldehyde | cytosol | 4.1.2.25 | WP_031434515.1 | -
HPPK2: 6-hydroxymethyl-dihydropterin pyrophosphokinase | 6-hydroxymethyl dihydropterin + ATP → 6-hydroxymethyl-dihydropterin pyrophosphate + AMP + H+ | cytosol | 2.7.6.3 | WP_031433758.1 or WP_031434514.1 | -
GTPCII2: GTP cyclohydrolase II (25drapp) | GTP + 3 H2O → 2,5-Diamino-6-(ribosylamino)-4-(3H)-pyrimidinone 5'-phosphate + Formate + 2 H+ + Diphosphate | cytosol | 3.5.4.25 | WP_031432369.1 or WP_084191035.1 | -
DHPPDA2: Diaminohydroxyphosphoribosylaminopryrimidine deaminase (25drapp) | 2,5-Diamino-6-(ribosylamino)-4-(3H)-pyrimidinone 5'-phosphate + H+ + H2O → 5-Amino-6-(5'-phosphoribosylamino)uracil + Ammonium | cytosol | 3.5.4.26 | WP_031432367.1 | -
APRAUR: 5-amino-6-(5-phosphoribosylamino)uracil reductase | 5-Amino-6-(5'-phosphoribosylamino)uracil + H+ + NADPH → 5-Amino-6-(5'-phosphoribitylamino)uracil + NADP+ | cytosol | 1.1.1.193 | WP_031432367.1 or WP_031432437.1 | -
PMDPHT: Pyrimidine phosphatase | 5-Amino-6-(5'-phosphoribitylamino)uracil + H2O → 4-(1-D-Ribitylamino)-5-aminouracil + Phosphate | cytosol | 3.1.3.- | - | -
GTPDPK: GTP diphosphokinase | ATP + GTP → AMP + Guanosine 3'-diphosphate 5'-triphosphate + H+ | cytosol | 2.7.6.5 | WP_031432620.1 or WP_051906461.1 | -
GDPTPDP: Guanosine 3'-diphosphate 5'-triphosphate 3'-diphosphatase | Guanosine 3'-diphosphate 5'-triphosphate + H2O → GTP + Diphosphate | cytosol | 3.1.7.2 | WP_031433340.1 or WP_031434637.1 | -
GTPDPDP: Guanosine-5'-triphosphate,3'-diphosphate diphosphatase | Guanosine 3'-diphosphate 5'-triphosphate + H2O → H+ + Phosphate + Guanosine 3',5'-bis(diphosphate) | cytosol | 3.6.1.40 | WP_031433403.1 | -
HETZK: Hydroxyethylthiazole kinase | 4-Methyl-5-(2-hydroxyethyl)-thiazole + ATP → 4-Methyl-5-(2-phosphoethyl)-thiazole + ADP + H+ | cytosol | 2.7.1.50 | - | -
HMPK1: Hydroxymethylpyrimidine kinase (ATP) | 4-Amino-5-hydroxymethyl-2-methylpyrimidine + ATP → 4-Amino-2-methyl-5-phosphomethylpyrimidine + ADP + H+ | cytosol | 2.7.1.49 | WP_031433391.1 or WP_031433392.1 or WP_031433806.1 | -
LIPOCT: Lipoyl(octanoyl) transferase | H+ + Octanoyl-ACP (n-C8:0ACP) → Acyl carrier protein + Octanoate (protein bound) | cytosol | - | WP_031434805.1 | -
MOHMT: 3-methyl-2-oxobutanoate hydroxymethyltransferase | 3-Methyl-2-oxobutanoate + H2O + 5,10-Methylenetetrahydrofolate → 2-Dehydropantoate + 5,6,7,8-Tetrahydrofolate | cytosol | 2.1.2.11 | WP_031433757.1 | -
DPR: 2-dehydropantoate 2-reductase | 2-Dehydropantoate + H+ + NADPH → NADP+ + (R)-Pantoate | cytosol | 1.1.1.169 | WP_031434860.1 | -
NADDP: NAD diphosphatase | H2O + NAD+ → AMP + 2 H+ + NMN | cytosol | 3.6.1.9 | WP_031432112.1 | -
NADK: NAD kinase | ATP + NAD+ → ADP + H+ + NADP+ | cytosol | 2.7.1.23 | WP_031435544.1 | -
NADS1: NAD synthase (nh3) | ATP + Deamino-NAD+ + Ammonium → AMP + H+ + NAD+ + Diphosphate | cytosol | 6.3.1.5 | WP_031434455.1 | -
NNAM: Nicotinamidase | H2O + Nicotinamide → Nicotinate + Ammonium | cytosol | 3.5.1.19 | WP_031433673.1 | -
NPHS: Naphthoate synthase | O-Succinylbenzoyl-CoA → CoA + 1,4-Dihydroxy-2-naphthoate | cytosol | 4.1.3.36 | WP_031434397.1 | -
TYRL: Tyrosine lyase | S-Adenosyl-L-methionine + NADPH + L-Tyrosine → P-Cresol + 5'-Deoxyadenosine + Dehydroglycine + H+ + L-Methionine + NADP+ | cytosol | 4.1.99.19 | WP_031434314.1 | -
CPPPGO: Coproporphyrinogen oxidase (O2 required) | Coproporphyrinogen III + 2 H+ + O2 → 2 CO2 + 2 H2O + Protoporphyrinogen IX | cytosol | 1.3.3.3 | WP_031433612.1 | -
PPPGO: Protoporphyrinogen oxidase (aerobic) | 1.5 O2 + Protoporphyrinogen IX → 3 H2O + Protoporphyrin | cytosol | 1.3.3.4 | WP_031434808.1 or WP_031435592.1 | -
CPPPGO2: Oxygen Independent coproporphyrinogen-III oxidase | 2 S-Adenosyl-L-methionine + Coproporphyrinogen III → 2 CO2 + 2 5'-Deoxyadenosine + 2 L-Methionine + Protoporphyrinogen IX | cytosol | 1.3.99.22 | WP_031434318.1 or WP_084190922.1 | -
G1SAT: Glutamate-1-semialdehyde aminotransferase | L-Glutamate 1-semialdehyde ⇌ 5-Amino-4-oxopentanoate | cytosol | 5.4.3.8 | WP_031434765.1 | -
PPBNGS: Porphobilinogen synthase | 2 5-Amino-4-oxopentanoate → H+ + 2 H2O + Porphobilinogen | cytosol | 4.2.1.24 | WP_031433965.1 | -
HMBS: Hydroxymethylbilane synthase | H2O + 4 Porphobilinogen → Hydroxymethylbilane + 4 Ammonium | cytosol | 4.3.1.8 | WP_031434599.1 | -
UPP3S: Uroporphyrinogen-III synthase | Hydroxymethylbilane → H2O + Uroporphyrinogen III | cytosol | 4.2.1.75 | WP_031434600.1 | -
UPP3MT: Uroporphyrinogen methyltransferase | 2 S-Adenosyl-L-methionine + Uroporphyrinogen III → 2 S-Adenosyl-L-homocysteine + Dihydrosirohydrochlorin + H+ | cytosol | 2.1.1.107 | WP_031432923.1 or WP_051906725.1 | -
SHCHD2: Sirohydrochlorin dehydrogenase (NAD) | Dihydrosirohydrochlorin + NAD+ → H+ + NADH + Sirohydrochlorin | cytosol | 1.3.1.76 | WP_031432923.1 | -
UPPDC1: Uroporphyrinogen decarboxylase (uroporphyrinogen III) | 4 H+ + Uroporphyrinogen III → 4 CO2 + Coproporphyrinogen III | cytosol | 4.1.1.37 | WP_031433843.1 | -
GLUTRR: Glutamyl-tRNA reductase | L-Glutamyl-tRNA(Glu) + H+ + NADPH → L-Glutamate 1-semialdehyde + NADP+ + TRNA (Glu) | cytosol | 1.2.1.70 | WP_031434810.1 | -
GLUTRS: Glutamyl-tRNA synthetase | ATP + L-Glutamate + TRNA (Glu) → AMP + L-Glutamyl-tRNA(Glu) + Diphosphate | cytosol | 6.1.1.24 | WP_031432799.1 or WP_031433082.1 | -